Polypeptide chain elongation in Hoylesella enoeca

Class: Protein biosynthesis. Proteins placed by automatic annotation (unreviewed entries).

Other members. Genes: efp (AS203_00385, A0A0S2KHE0)
